One subsystem of KBase model GCF_000473305.1, a genome-scale metabolic model of Bacteroidales bacterium CF: 8 reactions and 6 genes.
The model file names no subsystems; reactions are grouped by the subsystem or pathway that their identifiers have in BiGG, VMH, KEGG or MetaCyc, so a group may be only a fragment of its pathway.

1. acetyl-CoA:3-methyl-2-oxobutanoate C-acetyltransferase (thioester-hydrolysing, carboxymethyl-forming), EC 2.3.3.13, 4.1.3.12
   H2O + Acetyl-CoA + 3-Methyl-2-oxobutanoate -> CoA + H+ + 2-Isopropylmalate  (cytosol)
   Genes: BRDCF_RS05505

2. 2-Isopropylmalate hydro-lyase, EC 4.2.1.33
   2-Isopropylmalate <-> H2O + 2-Isopropylmaleate  (cytosol)
   Genes: BRDCF_RS05495 or BRDCF_RS05500 or (BRDCF_RS05495 and BRDCF_RS05500)

3. 3-Isopropylmalate hydro-lyase, EC 4.2.1.33
   3-Isopropylmalate <-> H2O + 2-Isopropylmaleate  (cytosol)
   Genes: BRDCF_RS05495 or BRDCF_RS05500 or (BRDCF_RS05495 and BRDCF_RS05500)

4. (S)-2-Aceto-2-hydroxybutanoate:NADP+ oxidoreductase (isomerizing), EC 1.1.1.86, 5.4.99.3
   2-Aceto-2-hydroxybutanoate <-> (R)-3-Hydroxy-3-methyl-2-oxopentanoate  (cytosol)
   Genes: BRDCF_RS03215

5. (R)-2,3-Dihydroxy-3-methylpentanoate:NADP+ oxidoreductase (isomerizing), EC 1.1.1.86
   NADP + 2,3-Dihydroxy-3-methylvalerate <-> NADPH + H+ + (R)-3-Hydroxy-3-methyl-2-oxopentanoate  (cytosol)
   Genes: BRDCF_RS03215

6. 3-Isopropylmalate:NAD+ oxidoreductase, EC 1.1.1.85
   NAD + 3-Isopropylmalate <-> NADH + H+ + 2-isopropyl-3-oxosuccinate  (cytosol)
   Genes: BRDCF_RS05490

7. (R)-2,3-Dihydroxy-3-methylpentanoate hydro-lyase, EC 4.2.1.9
   2,3-Dihydroxy-3-methylvalerate -> H2O + 3MOP  (cytosol)
   Genes: BRDCF_RS03200

8. (R)-2,3-Dihydroxy-3-methylbutanoate:NADP+ oxidoreductase (isomerizing), EC 1.1.1.86
   NADP + 2,3-Dihydroxy-isovalerate <-> NADPH + H+ + 2-Oxo-3-hydroxyisovalerate  (cytosol)
   Genes: BRDCF_RS03215

Subsystem: Valine, leucine and isoleucine biosynthesis